Arginine and proline metabolism - Haemophilus parahaemolyticus
KEGG pathway hpaa00330
Organism: Haemophilus parahaemolyticus (Prokaryotes > Bacteria > other Gammaproteobacteria > Haemophilus)
Derived from the reference map by orthology, which does not show that the pathway is active here.
Class: Metabolism > Amino acid metabolism

## Proline biosynthesis, glutamate => proline (module M00015, complete in this genome)
(1) L-Glutamate => L-Glutamyl 5-phosphate. ATP + L-Glutamate <=> ADP + L-Glutamyl 5-phosphate (R00239, EC 2.7.2.11). Catalysed by glutamate 5-kinase: proB (E5Q53_02075).
(2) L-Glutamyl 5-phosphate => L-Glutamate 5-semialdehyde. L-Glutamate 5-semialdehyde + Orthophosphate + NADP+ <=> L-Glutamyl 5-phosphate + NADPH + H+ (R03313, EC 1.2.1.41). Catalysed by glutamate-5-semialdehyde dehydrogenase: proA (E5Q53_07005).
(3) L-Glutamate 5-semialdehyde <=> (S)-1-Pyrroline-5-carboxylate. L-Glutamate 5-semialdehyde <=> (S)-1-Pyrroline-5-carboxylate + H2O (R03314). Non-enzymatic.
(4) (S)-1-Pyrroline-5-carboxylate <=> L-Proline. L-Proline + NADP+ <=> (S)-1-Pyrroline-5-carboxylate + NADPH + H+ (R01251, EC 1.5.1.2). Catalysed by pyrroline-5-carboxylate reductase: E5Q53_02100.

## Further reactions
* (S)-1-Pyrroline-5-carboxylate <=> L-Proline. L-Proline + NAD+ <=> (S)-1-Pyrroline-5-carboxylate + NADH + H+ (R01248, EC 1.5.1.2). Catalysed by pyrroline-5-carboxylate reductase: E5Q53_02100.
* L-1-Pyrroline-3-hydroxy-5-carboxylate => Hydroxyproline. Hydroxyproline + NAD+ <=> L-1-Pyrroline-3-hydroxy-5-carboxylate + NADH + H+ (R03291, EC 1.5.1.2). Catalysed by pyrroline-5-carboxylate reductase: E5Q53_02100.
* L-1-Pyrroline-3-hydroxy-5-carboxylate => Hydroxyproline. Hydroxyproline + NADP+ <=> L-1-Pyrroline-3-hydroxy-5-carboxylate + NADPH + H+ (R03293, EC 1.5.1.2). Catalysed by pyrroline-5-carboxylate reductase: E5Q53_02100.
* L-erythro-4-Hydroxyglutamate => (4R)-4-Hydroxy-2-oxoglutarate. L-erythro-4-Hydroxyglutamate + 2-Oxoglutarate <=> (4R)-4-Hydroxy-2-oxoglutarate + L-Glutamate (R05052, EC 2.6.1.1). Catalysed by aspartate aminotransferase: E5Q53_00385.

## Modules complete in this genome
* Proline biosynthesis, glutamate => proline (M00015)
